Organism: Glycine max
Source: MapMan bin assignment (MapMan store resource 533)

Regulatory protein (2):
- G (protein STAY-GREEN)
- LOC100818224 (uncharacterized LOC100818224)

MapMan bin: Coenzyme metabolism > chlorophyll metabolism > chlorophyll homeostasis
Identifier: 7.13.3
Parent bin: Coenzyme metabolism > chlorophyll metabolism
Child terms with annotated genes: Coenzyme metabolism > chlorophyll metabolism > chlorophyll homeostasis > regulatory protein (BCM) (2)
